Fatty acid biosynthesis in Mycobacterium sinensis

Class: Lipid metabolism. Proteins placed by automatic annotation (unreviewed entries).

Other members. Genes: acpP (JDM601_1651, F5Z047), JDM601_1760 (F5Z1T4)
